Organism: Chitinophaga arvensicola. Proteins placed by automatic annotation (unreviewed entries).

Sub-pathway: L-serine from 3-phospho-D-glycerate
Step 1 of 3: phosphoglycerate dehydrogenase (EC 1.1.1.95); 2-oxoglutarate reductase (EC 1.1.1.399). Genes: SAMN04488122_3795 (A0A1I0S5S3)
  (2R)-3-phosphoglycerate + NAD(+) = 3-phosphooxypyruvate + NADH + H(+) [RHEA:12641]
  (R)-2-hydroxyglutarate + NAD(+) = 2-oxoglutarate + NADH + H(+) [RHEA:49612]
Step 2 of 3: phosphoserine transaminase (EC 2.6.1.52). Genes: serC (SAMN04488122_0212, A0A1I0NK22)
  O-phospho-L-serine + 2-oxoglutarate = 3-phosphooxypyruvate + L-glutamate [RHEA:14329]
  4-(phosphooxy)-L-threonine + 2-oxoglutarate = (R)-3-hydroxy-2-oxo-4-phosphooxybutanoate + L-glutamate [RHEA:16573]

Pathway: L-serine biosynthesis (amino-acid biosynthesis) in Chitinophaga arvensicola.
